One subsystem of Path2Models BMID000000142631, a genome-scale metabolic model of Candidatus Kinetoplastibacterium blastocrithidii (ex Strigomonas culicis): 39 reactions and 32 genes.
The model assigns no subsystems; reactions are grouped by the KEGG pathway of their KEGG reaction, so a group may be only a fragment of its pathway. Arrows are two-way because the pipeline did not curate directions.

- UDP + ADP <-> ATP + UMP(2-) in the intracellular. ATP:UMP phosphotransferase (EC 2.7.4.14, 2.7.4.22, 2.7.4.25, 2.7.4.4), encoded by CKBE_00442 or CKBE_00541. KEGG R00158.
- H2O + UMP(2-) <-> uridine + phosphate in the intracellular. Uridine 5'-monophosphate phosphohydrolase (EC 3.1.3.1, 3.1.3.2, 3.1.3.25, 3.1.3.31, 3.1.3.5, 3.1.4.16), encoded by CKBE_00390. KEGG R00963.
- H(+) + orotidine 5'-phosphate(3-) <-> CO(2) + UMP(2-) in the intracellular. orotidine-5'-phosphate carboxy-lyase (UMP-forming) (EC 4.1.1.23), encoded by CKBE_00401. KEGG R00965.
- H(+) + diphosphate(3-) + UMP(2-) <-> UTP (3-) + H2O in the intracellular. Uridine triphosphate pyrophosphohydrolase (EC 3.1.3.31, 3.1.4.1, 3.6.1.19, 3.6.1.23, 3.6.1.8, 3.6.1.9), encoded by CKBE_00473. KEGG R00662.
- diphosphate(3-) + A 3'-phosphopolynucleotide <-> UTP (3-) + A 3'-phosphopolynucleotide in the intracellular. UTP:RNA uridylyltransferase (EC 2.7.7.48, 2.7.7.52, 2.7.7.6), encoded by CKBE_00125 or CKBE_00154 or CKBE_00155. KEGG R00443.
- UDP + A 3'-phosphopolynucleotide <-> A 3'-phosphopolynucleotide + phosphate in the intracellular. polyribonucleotide:phosphate uridylyltransferase (EC 2.7.7.8), encoded by CKBE_00623. KEGG R00438.
- A 3'-phosphopolynucleotide + CTP(3-) <-> diphosphate(3-) + A 3'-phosphopolynucleotide in the intracellular. CTP:RNA cytidylyltransferase (DNA-directed) (EC 2.7.7.48, 2.7.7.6), encoded by CKBE_00125 or CKBE_00154 or CKBE_00155. KEGG R00442.
- CDP + A 3'-phosphopolynucleotide <-> A 3'-phosphopolynucleotide + phosphate in the intracellular. polyribonucleotide:phosphate cytidylyltransferase (EC 2.7.7.8), encoded by CKBE_00623. KEGG R00440.
- orotate + 5-phosphoribosyl diphosphate <-> diphosphate(3-) + orotidine 5'-phosphate(3-) in the intracellular. Orotidine-5'-phosphate:diphosphate phospho-alpha-D-ribosyl-transferase (EC 2.4.2.10), encoded by CKBE_00087. KEGG R01870.
- diphosphate(3-) + DNA <-> dCTP(3-) + DNA in the intracellular. Deoxycytidine triphosphate:DNA deoxynucleotidyltransferase (DNA-directed) (EC 2.7.7.7), encoded by CKBE_00012 or CKBE_00168 or CKBE_00299 or CKBE_00462 or CKBE_00523 or CKBE_00567 or CKBE_00696 or CKBE_00714. KEGG R00377.
- H(+) + ATP + dCDP <-> dCTP(3-) + ADP in the intracellular. ATP:dCDP phosphotransferase (EC 2.7.4.6), encoded by CKBE_00512. KEGG R02326.
- H(+) + H2O + dCTP(3-) <-> NH4(+) + dUTP(3-) in the intracellular. dCTP aminohydrolase (EC 3.5.4.13, 3.5.4.14), encoded by CKBE_00252. KEGG R02325.
- H2O + dUTP(3-) <-> H(+) + diphosphate(3-) + dUMP in the intracellular. dUTP nucleotidohydrolase (EC 3.6.1.19, 3.6.1.23), encoded by CKBE_00355 or CKBE_00473. KEGG R02100.
- dUDP + ADP <-> dUMP + ATP in the intracellular. ATP:dUMP phosphotransferase (EC 2.7.4.14, 2.7.4.22, 2.7.4.25, 2.7.4.4, 2.7.4.9, 2.7.4.-), encoded by CKBE_00461. KEGG R02098.
- (6R)-5,10-methylenetetrahydrofolate + dUMP <-> dTMP + dihydrofolate(2-) in the intracellular. 5,10-Methylenetetrahydrofolate:dUMP C-methyltransferase (EC 2.1.1.45), encoded by CKBE_00255. KEGG R02101.
- dTDP + ADP <-> dTMP + ATP in the intracellular. ATP:dTMP phosphotransferase (EC 2.7.4.12, 2.7.4.9), encoded by CKBE_00461. KEGG R02094.
- H2O + dTMP <-> thymidine + phosphate in the intracellular. Thymidylate 5'-phosphohydrolase (EC 3.1.3.35, 3.1.3.5), encoded by CKBE_00390. KEGG R01569.
- diphosphate(3-) + DNA <-> dTTP(3-) + DNA in the intracellular. deoxythymidine triphosphate:DNA deoxynucleotidyltransferase (DNA-directed) (EC 2.7.7.7), encoded by CKBE_00012 or CKBE_00168 or CKBE_00299 or CKBE_00462 or CKBE_00523 or CKBE_00567 or CKBE_00696 or CKBE_00714. KEGG R00378.
- H(+) + dTDP + ATP <-> dTTP(3-) + ADP in the intracellular. ATP:dTDP phosphotransferase (EC 2.7.4.6), encoded by CKBE_00512. KEGG R02093.
- H(+) + ATP + dUDP <-> dUTP(3-) + ADP in the intracellular. ATP:dUDP phosphotransferase (EC 2.7.4.6), encoded by CKBE_00512. KEGG R02331.
- H(+) + H2O + CTP(3-) <-> UTP (3-) + NH4(+) in the intracellular. CTP aminohydrolase (EC 3.5.4.13), encoded by CKBE_00252. KEGG R00568.
- 2 H(+) + CTP(3-) + ADP + phosphate <-> UTP (3-) + NH4(+) + ATP in the intracellular. UTP:ammonia ligase (ADP-forming) (EC 6.3.4.2), encoded by CKBE_00560. KEGG R00571.
- H(+) + UDP + ATP <-> UTP (3-) + ADP in the intracellular. ATP:UDP phosphotransferase (EC 2.7.4.6), encoded by CKBE_00512. KEGG R00156.
- 2 H(+) + CTP(3-) + ADP + L-glutamate + phosphate <-> UTP (3-) + H2O + ATP + L-glutamine zwitterion in the intracellular. UTP:L-glutamine amido-ligase (ADP-forming) (EC 6.3.4.2), encoded by CKBE_00560. KEGG R00573.
- H2O + 2 ATP + L-glutamine zwitterion + bicarbonate <-> 2 H(+) + carbamoyl phosphate(2-) + 2 ADP + L-glutamate + phosphate in the intracellular. hydrogen-carbonate:L-glutamine amido-ligase (ADP-forming, carbamate-phosphorylating) (EC 6.3.5.5), encoded by CKBE_00303 or CKBE_00304. KEGG R00575.
- H(+) + N-carbamoyl-L-aspartate(2-) + phosphate <-> carbamoyl phosphate(2-) + L-aspartate(1-) in the intracellular. carbamoyl-phosphate:L-aspartate carbamoyltransferase (EC 2.1.3.2), encoded by CKBE_00333. KEGG R01397.
- orotate + succinate(2-) <-> (S)-dihydroorotate + fumarate(2-) in the intracellular. (S)-dihydroorotate:fumarate oxidoreductase (EC 1.3.98.1), encoded by CKBE_00645. KEGG R01867.
- H2O + (S)-dihydroorotate <-> H(+) + N-carbamoyl-L-aspartate(2-) in the intracellular. (S)-dihydroorotate amidohydrolase (EC 3.5.2.3), encoded by CKBE_00692. KEGG R01993.
- orotate + a quinol <-> a quinone + (S)-dihydroorotate in the intracellular. (S)-dihydroorotate:quinone oxidoreductase (EC 1.3.5.2), encoded by CKBE_00645. KEGG R01868.
- H(+) + NADH(2-) + orotate <-> (S)-dihydroorotate + NAD(+) in the intracellular. (S)-dihydroorotate:NAD+ oxidoreductase (EC 1.3.1.14, 1.3.3.2, 1.3.99.11), encoded by CKBE_00645. KEGG R01869.
- H(+) + CDP + ATP <-> CTP(3-) + ADP in the intracellular. ATP:CDP phosphotransferase (EC 2.7.4.3, 2.7.4.6), encoded by CKBE_00512. KEGG R00570.
- CDP + ADP <-> ATP + CMP in the intracellular. ATP:CMP phosphotransferase (EC 2.7.4.14, 2.7.4.25, 2.7.4.3), encoded by CKBE_00541. KEGG R00512.
- H2O + CMP <-> cytidine + phosphate in the intracellular. Cytidine-5'-monophosphate phosphohydrolase (EC 3.1.3.1, 3.1.3.2, 3.1.3.5), encoded by CKBE_00390. KEGG R00511.
- thioredoxin + UDP <-> thioredoxin disulfide + H2O + dUDP in the intracellular. 2'-Deoxyuridine 5'-diphosphate:oxidized-thioredoxin 2'-oxidoreductase (EC 1.17.4.1), encoded by CKBE_00031 or CKBE_00032. KEGG R02018.
- H(+) + thioredoxin disulfide + NADPH <-> thioredoxin + NADP(+) in the intracellular. NADPH:oxidized-thioredoxin oxidoreductase (EC 1.6.4.5, 1.8.1.9), encoded by CKBE_00633. KEGG R02016.
- thioredoxin + CDP <-> thioredoxin disulfide + H2O + dCDP in the intracellular. 2'-Deoxycytidine diphosphate:oxidized-thioredoxin 2'-oxidoreductase (EC 1.17.4.1), encoded by CKBE_00031 or CKBE_00032. KEGG R02024.
- dCDP + ADP <-> dCMP(2-) + ATP in the intracellular. ATP:dCMP phosphotransferase (EC 2.7.4.14, 2.7.4.25, 2.7.4.-), encoded by CKBE_00541. KEGG R01665.
- H2O + dCMP(2-) <-> 2'-deoxycytidine + phosphate in the intracellular. 2'-Deoxycytidine 5'-monophosphate phosphohydrolase (EC 3.1.3.-, 3.1.3.5), encoded by CKBE_00390. KEGG R01664.
- H2O + dCDP <-> H(+) + dCMP(2-) + phosphate in the intracellular. dCDP nucleotidohydrolase (EC 3.6.1.12, 3.6.1.15, 3.6.1.19, 3.6.1.6, 3.6.1.9), encoded by CKBE_00541. KEGG R01667.

Subsystem: Pyrimidine metabolism